# Amino acid metabolism > biosynthesis > shikimate family > tryptophan > anthranilate phosphoribosyltransferase

Organism: Cenchrus purpureus
Source: MapMan bin assignment (PLAZA 5.0)

Genes assigned to this bin (2):
- GWHGAORA026061
- GWHGAORA054238

Identifier: 4.1.5.3.2
Parent bin: Amino acid metabolism > biosynthesis > shikimate family > tryptophan
